Other Amino Acid Metabolism in Dactylosporangium aurantiacum NRRL B 8018
Subsystem of EMBL GEMs Dactylosporangium aurantiacum NRRL B 8018, a genome-scale metabolic model of Dactylosporangium aurantiacum NRRL B 8018. It holds 5 reactions and 3 genes.
The model file names no subsystems; reactions are grouped by the subsystem or pathway that their identifiers have in BiGG, VMH, KEGG or MetaCyc, so a group may be only a fragment of its pathway.

1. Amidase (AMID4), EC 3.5.1.4
   H2O + Acetamide -> Acetate + Ammonium  (cytosol)
   Genes: WP_033357550.1

2. Choline dehydrogenase (CHOLD), EC 1.1.1.1
   Choline + NAD+ -> Betaine aldehyde + H+ + NADH  (cytosol)
   Genes: WP_033359724.1

3. D amino acid oxidase (DALAOX), EC 1.4.3.3
   D-Alanine + H2O + O2 -> Hydrogen peroxide + Ammonium + Pyruvate  (cytosol)
   Genes: WP_033358182.1

4. G glutamyltransferase (GTMLT), EC 2.3.2.2
   L-Alanine + Reduced glutathione -> Cys-Gly + 5 L Glutamyl L alanine  (cytosol)

5. NH4OH dissociation (NH4OHDs)
   H+ + Ammonium hydroxide <-> H2O + Ammonium  (cytosol)